Arginine and proline metabolism - Kluyvera genomosp. 3
KEGG pathway kgn00330
Organism: Kluyvera genomosp. 3 (Prokaryotes > Bacteria > Enterobacteria > Kluyvera)
Projected from a reference pathway through KEGG orthologs, so not all of it need apply to this organism.
Only part of this genome's gene assignments is listed here.
Class: Metabolism > Amino acid metabolism

Arginine succinyltransferase pathway, arginine => glutamate (module M00879, complete in this genome)
1. L-Arginine => N2-Succinyl-L-arginine. Succinyl-CoA + L-Arginine <=> CoA + N2-Succinyl-L-arginine (R00832, EC 2.3.1.109). Catalysed by arginine N-succinyltransferase: astA (GY169_14020).
2. N2-Succinyl-L-arginine => N2-Succinyl-L-ornithine. N2-Succinyl-L-arginine + 2 H2O <=> N2-Succinyl-L-ornithine + CO2 + 2 Ammonia (R04189, EC 3.5.3.23). Catalysed by succinylarginine dihydrolase: astB (GY169_14010).
3. N2-Succinyl-L-ornithine => N-Succinyl-L-glutamate 5-semialdehyde. N2-Succinyl-L-ornithine + 2-Oxoglutarate <=> N-Succinyl-L-glutamate 5-semialdehyde + L-Glutamate (R04217, EC 2.6.1.81). Catalysed by succinylornithine aminotransferase: GY169_14025.
4. N-Succinyl-L-glutamate 5-semialdehyde => N-Succinyl-L-glutamate. N-Succinyl-L-glutamate 5-semialdehyde + NAD+ + H2O <=> N-Succinyl-L-glutamate + NADH + H+ (R05049, EC 1.2.1.71). Catalysed by succinylglutamic semialdehyde dehydrogenase: astD (GY169_14015).
5. N-Succinyl-L-glutamate => L-Glutamate. N-Succinyl-L-glutamate + H2O <=> L-Glutamate + Succinate (R00411, EC 3.5.1.96). Catalysed by succinylglutamate desuccinylase: astE (GY169_14005).

Proline biosynthesis, glutamate => proline (module M00015, complete in this genome)
1. L-Glutamate => L-Glutamyl 5-phosphate. ATP + L-Glutamate <=> ADP + L-Glutamyl 5-phosphate (R00239, EC 2.7.2.11). Catalysed by glutamate 5-kinase: proB (GY169_18775).
2. L-Glutamyl 5-phosphate => L-Glutamate 5-semialdehyde. L-Glutamate 5-semialdehyde + Orthophosphate + NADP+ <=> L-Glutamyl 5-phosphate + NADPH + H+ (R03313, EC 1.2.1.41). Catalysed by glutamate-5-semialdehyde dehydrogenase: proA (GY169_18770).
3. L-Glutamate 5-semialdehyde <=> (S)-1-Pyrroline-5-carboxylate. L-Glutamate 5-semialdehyde <=> (S)-1-Pyrroline-5-carboxylate + H2O (R03314). Non-enzymatic.
4. (S)-1-Pyrroline-5-carboxylate <=> L-Proline. L-Proline + NADP+ <=> (S)-1-Pyrroline-5-carboxylate + NADPH + H+ (R01251, EC 1.5.1.2). Catalysed by pyrroline-5-carboxylate reductase: proC (GY169_18275).

Proline degradation, proline => glutamate (module M00970, complete in this genome)
1. L-Proline => (S)-1-Pyrroline-5-carboxylate. L-Proline + Quinone <=> (S)-1-Pyrroline-5-carboxylate + Hydroquinone (R01253, EC 1.5.5.2). Catalysed by RHH-type transcriptional regulator, proline utilization regulon repressor / proline dehydrogenase / delta 1-pyrroline-5-carboxylate dehydrogenase: putA (GY169_14950).
2. (S)-1-Pyrroline-5-carboxylate <=> L-Glutamate 5-semialdehyde. L-Glutamate 5-semialdehyde <=> (S)-1-Pyrroline-5-carboxylate + H2O (R03314). Non-enzymatic.
3. L-Glutamate 5-semialdehyde => L-Glutamate. L-Glutamate 5-semialdehyde + NADP+ + H2O <=> L-Glutamate + NADPH + H+ (R13148, EC 1.2.1.88). Catalysed by RHH-type transcriptional regulator, proline utilization regulon repressor / proline dehydrogenase / delta 1-pyrroline-5-carboxylate dehydrogenase: putA.

Polyamine biosynthesis, arginine => agmatine => putrescine => spermidine (module M00133, partly present)
1. L-Arginine => Agmatine. L-Arginine <=> Agmatine + CO2 (R00566, EC 4.1.1.19). Catalysed by arginine decarboxylase: speA (GY169_04105).
2. Agmatine => Putrescine. Agmatine + H2O <=> Putrescine + Urea (R01157, EC 3.5.3.11). Catalysed by agmatinase: speB (GY169_04130).
3. New starting compound: S-Adenosyl-L-methionine => S-Adenosylmethioninamine. Reaction R00178.
4. S-Adenosylmethioninamine + Putrescine => Spermidine. Reaction R01920.

Further reactions
* (S)-1-Pyrroline-5-carboxylate <=> L-Proline. L-Proline + NAD+ <=> (S)-1-Pyrroline-5-carboxylate + NADH + H+ (R01248, EC 1.5.1.2). Catalysed by pyrroline-5-carboxylate reductase: proC.
* L-Ornithine => Putrescine. L-Ornithine <=> Putrescine + CO2 (R00670, EC 4.1.1.17). Catalysed by ornithine decarboxylase: GY169_03960, speF (GY169_16830).
* 4-Guanidinobutanamide => 4-Guanidinobutanoate. 4-Guanidinobutanamide + H2O <=> 4-Guanidinobutanoate + Ammonia (R03180, EC 3.5.1.4). Catalysed by amidase: GY169_09885.
* 4-Aminobutyraldehyde => 4-Aminobutanoate. 4-Aminobutyraldehyde + NAD+ + H2O <=> 4-Aminobutanoate + NADH + H+ (R02549, EC 1.2.1.19). Catalysed by aminobutyraldehyde dehydrogenase: patD (GY169_11155).
* Putrescine => N-Acetylputrescine. Acetyl-CoA + Putrescine <=> CoA + N-Acetylputrescine (R01154, EC 2.3.1.57). Catalysed by diamine N-acetyltransferase: speG (GY169_08180).
* Putrescine => 4-Aminobutyraldehyde. Putrescine + 2-Oxoglutarate <=> 4-Aminobutyraldehyde + L-Glutamate (R01155, EC 2.6.1.82). Catalysed by putrescine aminotransferase: ygjG (GY169_03495).
* Creatinine => N-Methylhydantoin. Creatinine + H2O <=> N-Methylhydantoin + Ammonia (R02922, EC 3.5.4.21). Catalysed by cytosine/creatinine deaminase: GY169_02900.
* L-Glutamate 5-semialdehyde => L-Glutamate. L-Glutamate 5-semialdehyde + NAD+ + H2O <=> L-Glutamate + NADH + H+ (R00245, EC 1.2.1.88). Catalysed by RHH-type transcriptional regulator, proline utilization regulon repressor / proline dehydrogenase / delta 1-pyrroline-5-carboxylate dehydrogenase: putA.
* (S)-1-Pyrroline-5-carboxylate => L-Glutamate. (S)-1-Pyrroline-5-carboxylate + NAD+ + 2 H2O <=> L-Glutamate + NADH + H+ (R00707, EC 1.2.1.88). Catalysed by RHH-type transcriptional regulator, proline utilization regulon repressor / proline dehydrogenase / delta 1-pyrroline-5-carboxylate dehydrogenase: putA.
* L-1-Pyrroline-3-hydroxy-5-carboxylate => Hydroxyproline. Hydroxyproline + NAD+ <=> L-1-Pyrroline-3-hydroxy-5-carboxylate + NADH + H+ (R03291, EC 1.5.1.2). Catalysed by pyrroline-5-carboxylate reductase: proC.
* L-1-Pyrroline-3-hydroxy-5-carboxylate => Hydroxyproline. Hydroxyproline + NADP+ <=> L-1-Pyrroline-3-hydroxy-5-carboxylate + NADPH + H+ (R03293, EC 1.5.1.2). Catalysed by pyrroline-5-carboxylate reductase: proC.
* L-4-Hydroxyglutamate semialdehyde => L-erythro-4-Hydroxyglutamate. L-erythro-4-Hydroxyglutamate + NADH + H+ <=> L-4-Hydroxyglutamate semialdehyde + NAD+ + H2O (R05051, EC 1.2.1.88). Catalysed by RHH-type transcriptional regulator, proline utilization regulon repressor / proline dehydrogenase / delta 1-pyrroline-5-carboxylate dehydrogenase: putA.
* L-erythro-4-Hydroxyglutamate => (4R)-4-Hydroxy-2-oxoglutarate. L-erythro-4-Hydroxyglutamate + 2-Oxoglutarate <=> (4R)-4-Hydroxy-2-oxoglutarate + L-Glutamate (R05052, EC 2.6.1.1). Catalysed by aspartate aminotransferase: GY169_15605.
* L-1-Pyrroline-3-hydroxy-5-carboxylate => L-erythro-4-Hydroxyglutamate. L-1-Pyrroline-3-hydroxy-5-carboxylate + NAD+ + 2 H2O <=> L-erythro-4-Hydroxyglutamate + NADH + H+ (R04444, EC 1.2.1.88). Catalysed by RHH-type transcriptional regulator, proline utilization regulon repressor / proline dehydrogenase / delta 1-pyrroline-5-carboxylate dehydrogenase: putA.
* L-1-Pyrroline-3-hydroxy-5-carboxylate => L-erythro-4-Hydroxyglutamate. L-1-Pyrroline-3-hydroxy-5-carboxylate + NADP+ + 2 H2O <=> L-erythro-4-Hydroxyglutamate + NADPH + H+ (R04445, EC 1.2.1.88). Catalysed by RHH-type transcriptional regulator, proline utilization regulon repressor / proline dehydrogenase / delta 1-pyrroline-5-carboxylate dehydrogenase: putA.

Modules complete in this genome
* Proline biosynthesis, glutamate => proline (M00015)
* Arginine succinyltransferase pathway, arginine => glutamate (M00879)
* Proline degradation, proline => glutamate (M00970)
